Fatty Acid Metabolism in Fructobacillus ficulneus JCM 12225
Subsystem of EMBL GEMs Fructobacillus ficulneus JCM 12225, a genome-scale metabolic model of Fructobacillus ficulneus JCM 12225. It holds 3 reactions.
The model file names no subsystems; reactions are grouped by the subsystem or pathway that their identifiers have in BiGG, VMH, KEGG or MetaCyc, so a group may be only a fragment of its pathway.

reaction | equation | compartment | EC | gene rule | PMID
FAO10 | ATP + 9 CoA + 7 FAD + 8 H2O + 8 NAD+ + Octadecenoate (n-C18:1) => 9 Acetyl-CoA + AMP + 7 FADH2 + 8 H+ + 8 NADH + Diphosphate | cytosol | - | - | -
FAS200 | 3 H+ + Malonyl-CoA + 2 NADPH + Octadecanoate (n-C18:0) => CO2 + CoA + H2O + 2 NADP+ + Arachidic acid | cytosol | - | - | -
PLCD | H2O + Phosphatidyl 1D myo inositol => 1,2-Diacyl-sn-glycerol (dihexadecanoyl, n-C16:0) + H+ + 1D-myo-Inositol 1-phosphate | cytosol | - | - | -